Organism: Fragaria vesca
Source: PlantRegMap (part 3 of 5)
Method: promoter scan with the factor's binding motif, no further support

Genes with the motif in their promoter, continued:
gene34690-v1.0-hybrid, gene20405-v1.0-hybrid, gene26466-v1.0-hybrid, gene30881-v1.0-hybrid, gene01883-v1.0-hybrid, gene13199-v1.0-hybrid, gene27792-v1.0-hybrid, gene10104-v1.0-hybrid, gene21778-v1.0-hybrid, gene15460-v1.0-hybrid, gene08875-v1.0-hybrid, gene13168-v1.0-hybrid, gene28837-v1.0-hybrid, gene18308-v1.0-hybrid, gene06828-v1.0-hybrid, gene14600-v1.0-hybrid, gene03009-v1.0-hybrid, gene17966-v1.0-hybrid, gene31845-v1.0-hybrid, gene03403-v1.0-hybrid, gene00191-v1.0-hybrid, gene19680-v1.0-hybrid, gene07491-v1.0-hybrid, gene26525-v1.0-hybrid, gene26038-v1.0-hybrid,
gene08487-v1.0-hybrid, gene16086-v1.0-hybrid, gene15046-v1.0-hybrid, gene25360-v1.0-hybrid, gene24286-v1.0-hybrid, gene27237-v1.0-hybrid, gene30134-v1.0-hybrid, gene26212-v1.0-hybrid, gene30305-v1.0-hybrid, gene27183-v1.0-hybrid, gene18746-v1.0-hybrid, gene19752-v1.0-hybrid, gene19501-v1.0-hybrid, gene23088-v1.0-hybrid, gene28636-v1.0-hybrid, gene00877-v1.0-hybrid, gene20556-v1.0-hybrid, gene11214-v1.0-hybrid, gene11870-v1.0-hybrid, gene21804-v1.0-hybrid, gene20491-v1.0-hybrid, gene27541-v1.0-hybrid, gene04442-v1.0-hybrid, gene14247-v1.0-hybrid, gene12984-v1.0-hybrid,
gene29468-v1.0-hybrid, gene01874-v1.0-hybrid, gene22957-v1.0-hybrid, gene17472-v1.0-hybrid, gene22040-v1.0-hybrid, gene27457-v1.0-hybrid, gene25196-v1.0-hybrid, gene29897-v1.0-hybrid, gene25274-v1.0-hybrid, gene15497-v1.0-hybrid, gene26865-v1.0-hybrid, gene00763-v1.0-hybrid, gene06563-v1.0-hybrid, gene22118-v1.0-hybrid, gene15417-v1.0-hybrid, gene13920-v1.0-hybrid, gene06501-v1.0-hybrid, gene12435-v1.0-hybrid, gene26007-v1.0-hybrid, gene05938-v1.0-hybrid, gene14326-v1.0-hybrid, gene11157-v1.0-hybrid, gene22419-v1.0-hybrid, gene10596-v1.0-hybrid, gene25410-v1.0-hybrid,
gene14338-v1.0-hybrid, gene04981-v1.0-hybrid, gene11533-v1.0-hybrid, gene31112-v1.0-hybrid, gene09573-v1.0-hybrid, gene12317-v1.0-hybrid, gene21267-v1.0-hybrid, gene08981-v1.0-hybrid, gene31547-v1.0-hybrid, gene01336-v1.0-hybrid, gene00537-v1.0-hybrid, gene26817-v1.0-hybrid, gene21960-v1.0-hybrid, gene31744-v1.0-hybrid, gene15117-v1.0-hybrid, gene12464-v1.0-hybrid, gene13914-v1.0-hybrid, gene30070-v1.0-hybrid, gene31170-v1.0-hybrid, gene32036-v1.0-hybrid, gene28311-v1.0-hybrid, gene21796-v1.0-hybrid, gene26178-v1.0-hybrid, gene09489-v1.0-hybrid, gene18171-v1.0-hybrid,
gene05481-v1.0-hybrid, gene22699-v1.0-hybrid, gene01391-v1.0-hybrid, gene31511-v1.0-hybrid, gene18230-v1.0-hybrid, gene26807-v1.0-hybrid, gene16411-v1.0-hybrid, gene28968-v1.0-hybrid, gene16493-v1.0-hybrid, gene13190-v1.0-hybrid, gene16983-v1.0-hybrid, gene01553-v1.0-hybrid, gene14823-v1.0-hybrid, gene02419-v1.0-hybrid, gene16649-v1.0-hybrid, gene09978-v1.0-hybrid, gene18413-v1.0-hybrid, gene20254-v1.0-hybrid, gene17115-v1.0-hybrid, gene27549-v1.0-hybrid, gene04967-v1.0-hybrid, gene31887-v1.0-hybrid, gene27503-v1.0-hybrid, gene00127-v1.0-hybrid, gene01832-v1.0-hybrid,
gene09143-v1.0-hybrid, gene22847-v1.0-hybrid, gene11864-v1.0-hybrid, gene31338-v1.0-hybrid, gene14479-v1.0-hybrid, gene20098-v1.0-hybrid, gene35156-v1.0-hybrid, gene06824-v1.0-hybrid, gene31711-v1.0-hybrid, gene12258-v1.0-hybrid, gene22628-v1.0-hybrid, gene12320-v1.0-hybrid, gene12021-v1.0-hybrid, gene26744-v1.0-hybrid, gene02212-v1.0-hybrid, gene11122-v1.0-hybrid, gene22516-v1.0-hybrid, gene05954-v1.0-hybrid, gene16207-v1.0-hybrid, gene11808-v1.0-hybrid, gene10532-v1.0-hybrid, gene31167-v1.0-hybrid, gene06285-v1.0-hybrid, gene11836-v1.0-hybrid, gene29870-v1.0-hybrid,
gene07389-v1.0-hybrid, gene04322-v1.0-hybrid, gene08024-v1.0-hybrid, gene14082-v1.0-hybrid, gene30065-v1.0-hybrid, gene07578-v1.0-hybrid, gene29124-v1.0-hybrid, gene03442-v1.0-hybrid, gene19331-v1.0-hybrid, gene09726-v1.0-hybrid, gene08127-v1.0-hybrid, gene06576-v1.0-hybrid, gene22663-v1.0-hybrid, gene17482-v1.0-hybrid, gene14606-v1.0-hybrid, gene21680-v1.0-hybrid, gene11175-v1.0-hybrid, gene34841-v1.0-hybrid, gene34408-v1.0-hybrid, gene17606-v1.0-hybrid, gene24932-v1.0-hybrid, gene08538-v1.0-hybrid, gene17911-v1.0-hybrid, gene25895-v1.0-hybrid, gene31141-v1.0-hybrid,
gene23293-v1.0-hybrid, gene21699-v1.0-hybrid, gene12699-v1.0-hybrid, gene07781-v1.0-hybrid, gene27950-v1.0-hybrid, gene20349-v1.0-hybrid, gene21389-v1.0-hybrid, gene15699-v1.0-hybrid, gene24966-v1.0-hybrid, gene28373-v1.0-hybrid, gene27779-v1.0-hybrid, gene03030-v1.0-hybrid, gene01444-v1.0-hybrid, gene11267-v1.0-hybrid, gene10083-v1.0-hybrid, gene23032-v1.0-hybrid, gene02031-v1.0-hybrid, gene02012-v1.0-hybrid, gene01612-v1.0-hybrid, gene14700-v1.0-hybrid, gene32412-v1.0-hybrid, gene35227-v1.0-hybrid, gene10139-v1.0-hybrid, gene13628-v1.0-hybrid, gene18122-v1.0-hybrid,
gene27432-v1.0-hybrid, gene07693-v1.0-hybrid, gene01520-v1.0-hybrid, gene08841-v1.0-hybrid, gene10831-v1.0-hybrid, gene05225-v1.0-hybrid, gene19974-v1.0-hybrid, gene23429-v1.0-hybrid, gene05027-v1.0-hybrid, gene20522-v1.0-hybrid, gene21539-v1.0-hybrid, gene14776-v1.0-hybrid, gene23166-v1.0-hybrid, gene17413-v1.0-hybrid, gene21763-v1.0-hybrid, gene22307-v1.0-hybrid, gene26412-v1.0-hybrid, gene02464-v1.0-hybrid, gene15748-v1.0-hybrid, gene20738-v1.0-hybrid, gene02782-v1.0-hybrid, gene06334-v1.0-hybrid, gene10148-v1.0-hybrid, gene27748-v1.0-hybrid, gene29479-v1.0-hybrid,
gene29148-v1.0-hybrid, gene11521-v1.0-hybrid, gene25507-v1.0-hybrid, gene20705-v1.0-hybrid, gene31147-v1.0-hybrid, gene27394-v1.0-hybrid, gene01654-v1.0-hybrid, gene18935-v1.0-hybrid, gene21944-v1.0-hybrid, gene15230-v1.0-hybrid, gene00697-v1.0-hybrid, gene28299-v1.0-hybrid, gene13942-v1.0-hybrid, gene17237-v1.0-hybrid, gene11374-v1.0-hybrid, gene11589-v1.0-hybrid, gene21358-v1.0-hybrid, gene02169-v1.0-hybrid, gene04215-v1.0-hybrid, gene12914-v1.0-hybrid, gene05757-v1.0-hybrid, gene31482-v1.0-hybrid, gene02289-v1.0-hybrid, gene19431-v1.0-hybrid, gene08043-v1.0-hybrid,
gene08236-v1.0-hybrid, gene24190-v1.0-hybrid, gene25280-v1.0-hybrid, gene23097-v1.0-hybrid, gene11550-v1.0-hybrid, gene19867-v1.0-hybrid, gene05625-v1.0-hybrid, gene24063-v1.0-hybrid, gene26824-v1.0-hybrid, gene28174-v1.0-hybrid, gene08781-v1.0-hybrid, gene18177-v1.0-hybrid, gene30221-v1.0-hybrid, gene14077-v1.0-hybrid, gene15530-v1.0-hybrid, gene19722-v1.0-hybrid, gene22061-v1.0-hybrid, gene04847-v1.0-hybrid, gene05557-v1.0-hybrid, gene16927-v1.0-hybrid, gene03708-v1.0-hybrid, gene02559-v1.0-hybrid, gene01679-v1.0-hybrid, gene06730-v1.0-hybrid, gene12507-v1.0-hybrid,
gene10746-v1.0-hybrid, gene01676-v1.0-hybrid, gene10401-v1.0-hybrid, gene00889-v1.0-hybrid, gene30332-v1.0-hybrid, gene08489-v1.0-hybrid, gene00258-v1.0-hybrid, gene10105-v1.0-hybrid, gene21818-v1.0-hybrid, gene07380-v1.0-hybrid, gene24756-v1.0-hybrid, gene21653-v1.0-hybrid, gene19665-v1.0-hybrid, gene20297-v1.0-hybrid, gene13996-v1.0-hybrid, gene12704-v1.0-hybrid, gene26369-v1.0-hybrid, gene29693-v1.0-hybrid, gene35177-v1.0-hybrid, gene05668-v1.0-hybrid, gene14266-v1.0-hybrid, gene30044-v1.0-hybrid, gene04326-v1.0-hybrid, gene28318-v1.0-hybrid, gene26883-v1.0-hybrid,
gene28343-v1.0-hybrid, gene12395-v1.0-hybrid, gene15662-v1.0-hybrid, gene11004-v1.0-hybrid, gene12303-v1.0-hybrid, gene30535-v1.0-hybrid, gene02248-v1.0-hybrid, gene20562-v1.0-hybrid, gene27773-v1.0-hybrid, gene03033-v1.0-hybrid, gene25049-v1.0-hybrid, gene09664-v1.0-hybrid, gene24828-v1.0-hybrid, gene24743-v1.0-hybrid, gene08997-v1.0-hybrid, gene27916-v1.0-hybrid, gene25733-v1.0-hybrid, gene15642-v1.0-hybrid, gene21530-v1.0-hybrid, gene32648-v1.0-hybrid, gene01323-v1.0-hybrid, gene17405-v1.0-hybrid, gene11519-v1.0-hybrid, gene11212-v1.0-hybrid, gene05839-v1.0-hybrid,
gene15832-v1.0-hybrid, gene15036-v1.0-hybrid, gene01833-v1.0-hybrid, gene12124-v1.0-hybrid, gene02379-v1.0-hybrid, gene26869-v1.0-hybrid, gene26236-v1.0-hybrid, gene01613-v1.0-hybrid, gene13536-v1.0-hybrid, gene20764-v1.0-hybrid, gene02622-v1.0-hybrid, gene25737-v1.0-hybrid, gene03168-v1.0-hybrid, gene05616-v1.0-hybrid, gene25097-v1.0-hybrid, gene04833-v1.0-hybrid, gene03521-v1.0-hybrid, gene05187-v1.0-hybrid, gene24375-v1.0-hybrid, gene18231-v1.0-hybrid, gene13141-v1.0-hybrid, gene03332-v1.0-hybrid, gene24233-v1.0-hybrid, gene17477-v1.0-hybrid, gene21359-v1.0-hybrid,
gene14933-v1.0-hybrid, gene07533-v1.0-hybrid, gene30684-v1.0-hybrid, gene22358-v1.0-hybrid, gene19842-v1.0-hybrid, gene26167-v1.0-hybrid, gene08473-v1.0-hybrid, gene16326-v1.0-hybrid, gene07912-v1.0-hybrid, gene15379-v1.0-hybrid, gene14488-v1.0-hybrid, gene21521-v1.0-hybrid, gene16085-v1.0-hybrid, gene16076-v1.0-hybrid, gene18376-v1.0-hybrid, gene10237-v1.0-hybrid, gene19300-v1.0-hybrid, gene29790-v1.0-hybrid, gene06864-v1.0-hybrid, gene29942-v1.0-hybrid, gene14514-v1.0-hybrid, gene11620-v1.0-hybrid, gene02510-v1.0-hybrid, gene03879-v1.0-hybrid, gene12296-v1.0-hybrid,
gene27267-v1.0-hybrid, gene05864-v1.0-hybrid, gene10109-v1.0-hybrid, gene23686-v1.0-hybrid, gene01456-v1.0-hybrid, gene21529-v1.0-hybrid, gene28386-v1.0-hybrid, gene11739-v1.0-hybrid, gene05104-v1.0-hybrid, gene00963-v1.0-hybrid, gene15363-v1.0-hybrid, gene16157-v1.0-hybrid, gene29436-v1.0-hybrid, gene23168-v1.0-hybrid, gene30062-v1.0-hybrid, gene34739-v1.0-hybrid, gene14601-v1.0-hybrid, gene34799-v1.0-hybrid, gene28164-v1.0-hybrid, gene07903-v1.0-hybrid, gene03967-v1.0-hybrid, gene00213-v1.0-hybrid, gene13905-v1.0-hybrid, gene14489-v1.0-hybrid, gene27337-v1.0-hybrid,
gene00132-v1.0-hybrid, gene28179-v1.0-hybrid, gene14831-v1.0-hybrid, gene28701-v1.0-hybrid, gene11780-v1.0-hybrid, gene09484-v1.0-hybrid, gene05168-v1.0-hybrid, gene17735-v1.0-hybrid, gene27750-v1.0-hybrid, gene16147-v1.0-hybrid, gene13128-v1.0-hybrid, gene32237-v1.0-hybrid, gene08249-v1.0-hybrid, gene14513-v1.0-hybrid, gene24596-v1.0-hybrid, gene06353-v1.0-hybrid, gene25173-v1.0-hybrid, gene04175-v1.0-hybrid, gene29792-v1.0-hybrid, gene34045-v1.0-hybrid, gene24681-v1.0-hybrid, gene29666-v1.0-hybrid, gene06561-v1.0-hybrid, gene00348-v1.0-hybrid, gene03554-v1.0-hybrid,
gene27962-v1.0-hybrid, gene04430-v1.0-hybrid, gene10174-v1.0-hybrid, gene00975-v1.0-hybrid, gene26551-v1.0-hybrid, gene19685-v1.0-hybrid, gene15969-v1.0-hybrid, gene25492-v1.0-hybrid, gene23385-v1.0-hybrid, gene25685-v1.0-hybrid, gene32435-v1.0-hybrid, gene04317-v1.0-hybrid, gene12463-v1.0-hybrid, gene03615-v1.0-hybrid, gene23856-v1.0-hybrid, gene00423-v1.0-hybrid, gene18346-v1.0-hybrid, gene10827-v1.0-hybrid, gene29212-v1.0-hybrid, gene30113-v1.0-hybrid, gene10130-v1.0-hybrid, gene34141-v1.0-hybrid, gene01581-v1.0-hybrid, gene22276-v1.0-hybrid, gene17574-v1.0-hybrid,
gene05129-v1.0-hybrid, gene05050-v1.0-hybrid, gene01671-v1.0-hybrid, gene31942-v1.0-hybrid, gene00270-v1.0-hybrid, gene28026-v1.0-hybrid, gene00618-v1.0-hybrid, gene00964-v1.0-hybrid, gene02312-v1.0-hybrid, gene34006-v1.0-hybrid, gene28069-v1.0-hybrid, gene04271-v1.0-hybrid, gene07994-v1.0-hybrid, gene16881-v1.0-hybrid, gene16492-v1.0-hybrid, gene31344-v1.0-hybrid, gene01187-v1.0-hybrid, gene23177-v1.0-hybrid, gene04446-v1.0-hybrid, gene20715-v1.0-hybrid, gene06374-v1.0-hybrid, gene19315-v1.0-hybrid, gene32647-v1.0-hybrid, gene03843-v1.0-hybrid, gene08101-v1.0-hybrid,
gene25821-v1.0-hybrid, gene34491-v1.0-hybrid, gene10003-v1.0-hybrid, gene19872-v1.0-hybrid, gene19623-v1.0-hybrid, gene01624-v1.0-hybrid, gene01864-v1.0-hybrid, gene24193-v1.0-hybrid, gene07050-v1.0-hybrid, gene12549-v1.0-hybrid, gene34319-v1.0-hybrid, gene03572-v1.0-hybrid, gene04985-v1.0-hybrid, gene11990-v1.0-hybrid, gene11571-v1.0-hybrid, gene30981-v1.0-hybrid, gene32503-v1.0-hybrid, gene20056-v1.0-hybrid, gene29733-v1.0-hybrid, gene23771-v1.0-hybrid, gene19138-v1.0-hybrid, gene25026-v1.0-hybrid, gene13735-v1.0-hybrid, gene34612-v1.0-hybrid, gene30616-v1.0-hybrid,
gene10405-v1.0-hybrid, gene17937-v1.0-hybrid, gene25267-v1.0-hybrid, gene01987-v1.0-hybrid, gene20182-v1.0-hybrid, gene24875-v1.0-hybrid, gene12256-v1.0-hybrid, gene12933-v1.0-hybrid, gene06634-v1.0-hybrid, gene16742-v1.0-hybrid, gene18755-v1.0-hybrid, gene13453-v1.0-hybrid, gene28557-v1.0-hybrid, gene09821-v1.0-hybrid, gene03680-v1.0-hybrid, gene14244-v1.0-hybrid, gene27484-v1.0-hybrid, gene15853-v1.0-hybrid, gene05192-v1.0-hybrid, gene13998-v1.0-hybrid, gene23316-v1.0-hybrid, gene15923-v1.0-hybrid, gene30694-v1.0-hybrid, gene20509-v1.0-hybrid, gene12568-v1.0-hybrid,
gene31179-v1.0-hybrid, gene20536-v1.0-hybrid, gene17904-v1.0-hybrid, gene03240-v1.0-hybrid, gene19591-v1.0-hybrid, gene06005-v1.0-hybrid, gene15372-v1.0-hybrid, gene33813-v1.0-hybrid, gene19596-v1.0-hybrid, gene03842-v1.0-hybrid, gene06417-v1.0-hybrid, gene07421-v1.0-hybrid, gene19913-v1.0-hybrid, gene29857-v1.0-hybrid, gene04869-v1.0-hybrid, gene02673-v1.0-hybrid, gene28923-v1.0-hybrid, gene11923-v1.0-hybrid, gene28298-v1.0-hybrid, gene10332-v1.0-hybrid, gene02124-v1.0-hybrid, gene02536-v1.0-hybrid, gene12386-v1.0-hybrid, gene23950-v1.0-hybrid, gene32043-v1.0-hybrid,
gene12186-v1.0-hybrid, gene22115-v1.0-hybrid, gene13063-v1.0-hybrid, gene13584-v1.0-hybrid, gene30355-v1.0-hybrid, gene30109-v1.0-hybrid, gene29829-v1.0-hybrid, gene26448-v1.0-hybrid, gene14974-v1.0-hybrid, gene15808-v1.0-hybrid, gene24893-v1.0-hybrid, gene18318-v1.0-hybrid, gene16768-v1.0-hybrid, gene25311-v1.0-hybrid, gene24989-v1.0-hybrid, gene25307-v1.0-hybrid, gene13302-v1.0-hybrid, gene08587-v1.0-hybrid, gene05203-v1.0-hybrid, gene14598-v1.0-hybrid, gene10774-v1.0-hybrid, gene06379-v1.0-hybrid, gene07408-v1.0-hybrid, gene28429-v1.0-hybrid, gene08221-v1.0-hybrid,
gene21342-v1.0-hybrid, gene03550-v1.0-hybrid, gene28003-v1.0-hybrid, gene02340-v1.0-hybrid, gene29838-v1.0-hybrid, gene06058-v1.0-hybrid, gene10633-v1.0-hybrid, gene12098-v1.0-hybrid, gene07856-v1.0-hybrid, gene02034-v1.0-hybrid, gene08106-v1.0-hybrid, gene32303-v1.0-hybrid, gene15236-v1.0-hybrid, gene21376-v1.0-hybrid, gene28749-v1.0-hybrid, gene26910-v1.0-hybrid, gene22387-v1.0-hybrid, gene31803-v1.0-hybrid, gene30705-v1.0-hybrid, gene15371-v1.0-hybrid, gene09047-v1.0-hybrid, gene29768-v1.0-hybrid, gene23171-v1.0-hybrid, gene27699-v1.0-hybrid, gene05666-v1.0-hybrid,
gene09180-v1.0-hybrid, gene13452-v1.0-hybrid, gene01587-v1.0-hybrid, gene27637-v1.0-hybrid, gene02099-v1.0-hybrid, gene10584-v1.0-hybrid, gene07789-v1.0-hybrid, gene25531-v1.0-hybrid, gene07801-v1.0-hybrid, gene16015-v1.0-hybrid, gene06045-v1.0-hybrid, gene17099-v1.0-hybrid, gene12438-v1.0-hybrid, gene10183-v1.0-hybrid, gene21649-v1.0-hybrid, gene30771-v1.0-hybrid, gene10235-v1.0-hybrid, gene29058-v1.0-hybrid, gene24682-v1.0-hybrid, gene16127-v1.0-hybrid, gene10138-v1.0-hybrid, gene21046-v1.0-hybrid, gene29099-v1.0-hybrid, gene03031-v1.0-hybrid, gene03453-v1.0-hybrid,
gene24834-v1.0-hybrid, gene25087-v1.0-hybrid, gene12059-v1.0-hybrid, gene10820-v1.0-hybrid, gene17317-v1.0-hybrid, gene15382-v1.0-hybrid, gene18874-v1.0-hybrid, gene30862-v1.0-hybrid, gene07752-v1.0-hybrid, gene14523-v1.0-hybrid, gene20296-v1.0-hybrid, gene03759-v1.0-hybrid, gene03660-v1.0-hybrid, gene09364-v1.0-hybrid, gene09658-v1.0-hybrid, gene01464-v1.0-hybrid, gene30016-v1.0-hybrid, gene28822-v1.0-hybrid, gene08429-v1.0-hybrid, gene31188-v1.0-hybrid, gene17371-v1.0-hybrid, gene20824-v1.0-hybrid, gene11728-v1.0-hybrid, gene13516-v1.0-hybrid, gene09995-v1.0-hybrid,
gene15052-v1.0-hybrid, gene22028-v1.0-hybrid, gene02001-v1.0-hybrid, gene06804-v1.0-hybrid, gene20924-v1.0-hybrid, gene13797-v1.0-hybrid, gene26501-v1.0-hybrid, gene14075-v1.0-hybrid, gene21758-v1.0-hybrid, gene01583-v1.0-hybrid, gene20064-v1.0-hybrid, gene19614-v1.0-hybrid, gene00397-v1.0-hybrid, gene30229-v1.0-hybrid, gene07659-v1.0-hybrid, gene17057-v1.0-hybrid, gene29589-v1.0-hybrid, gene15171-v1.0-hybrid, gene01145-v1.0-hybrid, gene25823-v1.0-hybrid, gene20138-v1.0-hybrid, gene29718-v1.0-hybrid, gene28056-v1.0-hybrid, gene06838-v1.0-hybrid, gene25413-v1.0-hybrid,
gene03724-v1.0-hybrid, gene20644-v1.0-hybrid, gene08354-v1.0-hybrid, gene24480-v1.0-hybrid, gene05058-v1.0-hybrid, gene16428-v1.0-hybrid, gene11275-v1.0-hybrid, gene00435-v1.0-hybrid, gene01530-v1.0-hybrid, gene15756-v1.0-hybrid, gene34465-v1.0-hybrid, gene00597-v1.0-hybrid, gene27617-v1.0-hybrid, gene11580-v1.0-hybrid, gene25457-v1.0-hybrid, gene25098-v1.0-hybrid, gene09111-v1.0-hybrid, gene31316-v1.0-hybrid, gene09331-v1.0-hybrid, gene03233-v1.0-hybrid, gene31731-v1.0-hybrid, gene03658-v1.0-hybrid, gene25759-v1.0-hybrid, gene15040-v1.0-hybrid, gene13754-v1.0-hybrid,
gene16562-v1.0-hybrid, gene07391-v1.0-hybrid, gene09666-v1.0-hybrid, gene28360-v1.0-hybrid, gene34558-v1.0-hybrid, gene25232-v1.0-hybrid, gene20047-v1.0-hybrid, gene21368-v1.0-hybrid, gene08934-v1.0-hybrid, gene34895-v1.0-hybrid, gene17919-v1.0-hybrid, gene09386-v1.0-hybrid, gene28748-v1.0-hybrid, gene22107-v1.0-hybrid, gene32042-v1.0-hybrid, gene18796-v1.0-hybrid, gene22490-v1.0-hybrid, gene09612-v1.0-hybrid, gene24164-v1.0-hybrid, gene27784-v1.0-hybrid, gene34079-v1.0-hybrid, gene30035-v1.0-hybrid, gene26449-v1.0-hybrid, gene18996-v1.0-hybrid, gene08969-v1.0-hybrid,
gene06313-v1.0-hybrid, gene19822-v1.0-hybrid, gene05450-v1.0-hybrid, gene29668-v1.0-hybrid, gene34472-v1.0-hybrid, gene00973-v1.0-hybrid, gene14074-v1.0-hybrid, gene26017-v1.0-hybrid, gene06548-v1.0-hybrid, gene18305-v1.0-hybrid, gene01593-v1.0-hybrid, gene08898-v1.0-hybrid, gene26091-v1.0-hybrid, gene08657-v1.0-hybrid, gene11401-v1.0-hybrid, gene14697-v1.0-hybrid, gene13213-v1.0-hybrid, gene04240-v1.0-hybrid, gene10862-v1.0-hybrid, gene20566-v1.0-hybrid, gene25570-v1.0-hybrid, gene30039-v1.0-hybrid, gene05308-v1.0-hybrid, gene22853-v1.0-hybrid, gene19311-v1.0-hybrid,
gene08674-v1.0-hybrid, gene22587-v1.0-hybrid, gene07774-v1.0-hybrid, gene15364-v1.0-hybrid, gene20402-v1.0-hybrid, gene00360-v1.0-hybrid, gene17600-v1.0-hybrid, gene25113-v1.0-hybrid, gene30945-v1.0-hybrid, gene22555-v1.0-hybrid, gene19790-v1.0-hybrid, gene16125-v1.0-hybrid, gene07554-v1.0-hybrid, gene19823-v1.0-hybrid, gene08022-v1.0-hybrid, gene00886-v1.0-hybrid, gene12762-v1.0-hybrid, gene15774-v1.0-hybrid, gene34155-v1.0-hybrid, gene25404-v1.0-hybrid, gene23795-v1.0-hybrid, gene19368-v1.0-hybrid, gene09918-v1.0-hybrid, gene28066-v1.0-hybrid, gene34934-v1.0-hybrid,
gene23971-v1.0-hybrid, gene31210-v1.0-hybrid, gene32480-v1.0-hybrid, gene10835-v1.0-hybrid, gene07680-v1.0-hybrid, gene15195-v1.0-hybrid, gene16378-v1.0-hybrid, gene32009-v1.0-hybrid, gene23240-v1.0-hybrid, gene28384-v1.0-hybrid, gene25356-v1.0-hybrid, gene14156-v1.0-hybrid, gene13645-v1.0-hybrid, gene25454-v1.0-hybrid, gene15118-v1.0-hybrid, gene11762-v1.0-hybrid, gene34784-v1.0-hybrid, gene03723-v1.0-hybrid, gene09027-v1.0-hybrid, gene22171-v1.0-hybrid, gene21583-v1.0-hybrid, gene04940-v1.0-hybrid, gene15526-v1.0-hybrid, gene21937-v1.0-hybrid, gene18478-v1.0-hybrid,
gene08314-v1.0-hybrid, gene27908-v1.0-hybrid, gene18093-v1.0-hybrid, gene12934-v1.0-hybrid, gene12767-v1.0-hybrid, gene34460-v1.0-hybrid, gene34235-v1.0-hybrid, gene06149-v1.0-hybrid, gene13233-v1.0-hybrid, gene27495-v1.0-hybrid, gene24364-v1.0-hybrid, gene12152-v1.0-hybrid, gene29988-v1.0-hybrid, gene05174-v1.0-hybrid, gene03832-v1.0-hybrid, gene05857-v1.0-hybrid, gene30880-v1.0-hybrid, gene15922-v1.0-hybrid, gene02423-v1.0-hybrid, gene12494-v1.0-hybrid, gene16450-v1.0-hybrid, gene34125-v1.0-hybrid, gene25749-v1.0-hybrid, gene26475-v1.0-hybrid, gene25557-v1.0-hybrid,
gene30703-v1.0-hybrid, gene06743-v1.0-hybrid, gene15021-v1.0-hybrid, gene13595-v1.0-hybrid, gene12645-v1.0-hybrid, gene09774-v1.0-hybrid, gene00402-v1.0-hybrid, gene18209-v1.0-hybrid, gene32218-v1.0-hybrid, gene16833-v1.0-hybrid, gene09171-v1.0-hybrid, gene03965-v1.0-hybrid, gene09152-v1.0-hybrid, gene20324-v1.0-hybrid, gene34950-v1.0-hybrid, gene07388-v1.0-hybrid, gene18751-v1.0-hybrid, gene09858-v1.0-hybrid, gene10378-v1.0-hybrid, gene19631-v1.0-hybrid, gene08485-v1.0-hybrid, gene05743-v1.0-hybrid, gene16775-v1.0-hybrid, gene32273-v1.0-hybrid, gene27225-v1.0-hybrid,
gene30954-v1.0-hybrid, gene19332-v1.0-hybrid, gene10933-v1.0-hybrid, gene26516-v1.0-hybrid, gene12321-v1.0-hybrid, gene10775-v1.0-hybrid, gene32506-v1.0-hybrid, gene28070-v1.0-hybrid, gene06004-v1.0-hybrid, gene06713-v1.0-hybrid, gene30758-v1.0-hybrid, gene34585-v1.0-hybrid, gene03140-v1.0-hybrid, gene20089-v1.0-hybrid, gene25810-v1.0-hybrid, gene11663-v1.0-hybrid, gene13913-v1.0-hybrid, gene01785-v1.0-hybrid, gene13522-v1.0-hybrid, gene31966-v1.0-hybrid, gene27947-v1.0-hybrid, gene02164-v1.0-hybrid, gene23367-v1.0-hybrid, gene25709-v1.0-hybrid, gene17831-v1.0-hybrid,
gene11902-v1.0-hybrid, gene31783-v1.0-hybrid, gene18532-v1.0-hybrid, gene03487-v1.0-hybrid, gene23195-v1.0-hybrid, gene13057-v1.0-hybrid, gene26792-v1.0-hybrid, gene12201-v1.0-hybrid, gene31476-v1.0-hybrid, gene18113-v1.0-hybrid, gene03512-v1.0-hybrid, gene32588-v1.0-hybrid, gene16352-v1.0-hybrid, gene20817-v1.0-hybrid, gene19546-v1.0-hybrid, gene19693-v1.0-hybrid, gene06027-v1.0-hybrid, gene31475-v1.0-hybrid, gene09145-v1.0-hybrid, gene10739-v1.0-hybrid, gene15293-v1.0-hybrid, gene12834-v1.0-hybrid, gene16657-v1.0-hybrid, gene14002-v1.0-hybrid, gene17917-v1.0-hybrid,
gene24775-v1.0-hybrid, gene23446-v1.0-hybrid, gene27798-v1.0-hybrid, gene06570-v1.0-hybrid, gene00440-v1.0-hybrid, gene28761-v1.0-hybrid, gene16620-v1.0-hybrid, gene11225-v1.0-hybrid, gene21105-v1.0-hybrid, gene05773-v1.0-hybrid, gene14230-v1.0-hybrid, gene21584-v1.0-hybrid, gene21494-v1.0-hybrid, gene27293-v1.0-hybrid, gene19655-v1.0-hybrid, gene27049-v1.0-hybrid, gene06048-v1.0-hybrid, gene26485-v1.0-hybrid, gene34546-v1.0-hybrid, gene12490-v1.0-hybrid, gene13666-v1.0-hybrid, gene05047-v1.0-hybrid, gene14936-v1.0-hybrid, gene24651-v1.0-hybrid, gene04788-v1.0-hybrid,
gene16197-v1.0-hybrid, gene21603-v1.0-hybrid, gene21789-v1.0-hybrid, gene16317-v1.0-hybrid, gene04444-v1.0-hybrid, gene03712-v1.0-hybrid, gene14993-v1.0-hybrid, gene27419-v1.0-hybrid, gene11104-v1.0-hybrid, gene20959-v1.0-hybrid, gene14672-v1.0-hybrid, gene15813-v1.0-hybrid, gene26776-v1.0-hybrid, gene25444-v1.0-hybrid, gene08519-v1.0-hybrid, gene18882-v1.0-hybrid, gene14006-v1.0-hybrid, gene32332-v1.0-hybrid, gene22212-v1.0-hybrid, gene12790-v1.0-hybrid, gene05941-v1.0-hybrid, gene07874-v1.0-hybrid, gene17327-v1.0-hybrid, gene01099-v1.0-hybrid, gene23936-v1.0-hybrid,
gene21375-v1.0-hybrid, gene29912-v1.0-hybrid, gene08700-v1.0-hybrid, gene03493-v1.0-hybrid, gene21761-v1.0-hybrid, gene03585-v1.0-hybrid, gene26705-v1.0-hybrid, gene13219-v1.0-hybrid, gene18256-v1.0-hybrid, gene34637-v1.0-hybrid, gene24429-v1.0-hybrid, gene31579-v1.0-hybrid, gene04387-v1.0-hybrid, gene11959-v1.0-hybrid, gene27446-v1.0-hybrid, gene34274-v1.0-hybrid, gene30500-v1.0-hybrid, gene05546-v1.0-hybrid, gene09955-v1.0-hybrid, gene14424-v1.0-hybrid, gene17988-v1.0-hybrid, gene31517-v1.0-hybrid, gene16467-v1.0-hybrid, gene09508-v1.0-hybrid, gene31025-v1.0-hybrid,
gene23586-v1.0-hybrid, gene14937-v1.0-hybrid, gene29284-v1.0-hybrid, gene06072-v1.0-hybrid, gene32583-v1.0-hybrid, gene15603-v1.0-hybrid, gene07431-v1.0-hybrid, gene29202-v1.0-hybrid, gene01134-v1.0-hybrid, gene26299-v1.0-hybrid, gene16009-v1.0-hybrid, gene06344-v1.0-hybrid, gene32321-v1.0-hybrid, gene20248-v1.0-hybrid, gene22469-v1.0-hybrid, gene22622-v1.0-hybrid, gene08695-v1.0-hybrid, gene21844-v1.0-hybrid, gene01062-v1.0-hybrid, gene16487-v1.0-hybrid, gene15634-v1.0-hybrid, gene10169-v1.0-hybrid, gene07866-v1.0-hybrid, gene25579-v1.0-hybrid, gene00607-v1.0-hybrid,
gene13653-v1.0-hybrid, gene24184-v1.0-hybrid, gene08961-v1.0-hybrid, gene29072-v1.0-hybrid, gene20655-v1.0-hybrid, gene04951-v1.0-hybrid, gene02640-v1.0-hybrid, gene17952-v1.0-hybrid, gene26581-v1.0-hybrid, gene32382-v1.0-hybrid, gene04440-v1.0-hybrid, gene01013-v1.0-hybrid, gene28583-v1.0-hybrid, gene14925-v1.0-hybrid, gene28242-v1.0-hybrid, gene30303-v1.0-hybrid, gene21769-v1.0-hybrid, gene09355-v1.0-hybrid, gene03977-v1.0-hybrid, gene11627-v1.0-hybrid, gene23660-v1.0-hybrid, gene28439-v1.0-hybrid, gene06843-v1.0-hybrid, gene27068-v1.0-hybrid, gene25463-v1.0-hybrid,
gene09444-v1.0-hybrid, gene32102-v1.0-hybrid, gene25513-v1.0-hybrid, gene23757-v1.0-hybrid, gene13734-v1.0-hybrid, gene25849-v1.0-hybrid, gene32216-v1.0-hybrid, gene12310-v1.0-hybrid, gene12921-v1.0-hybrid, gene21805-v1.0-hybrid, gene14895-v1.0-hybrid, gene14952-v1.0-hybrid, gene18538-v1.0-hybrid, gene13576-v1.0-hybrid, gene13363-v1.0-hybrid, gene31182-v1.0-hybrid, gene24886-v1.0-hybrid, gene06619-v1.0-hybrid, gene01955-v1.0-hybrid, gene17344-v1.0-hybrid, gene28576-v1.0-hybrid, gene21907-v1.0-hybrid, gene30053-v1.0-hybrid, gene33905-v1.0-hybrid, gene14655-v1.0-hybrid,
gene28628-v1.0-hybrid, gene23089-v1.0-hybrid, gene01423-v1.0-hybrid, gene24808-v1.0-hybrid, gene22058-v1.0-hybrid, gene34182-v1.0-hybrid, gene26957-v1.0-hybrid, gene29622-v1.0-hybrid, gene02098-v1.0-hybrid, gene08273-v1.0-hybrid, gene32368-v1.0-hybrid, gene29194-v1.0-hybrid, gene25540-v1.0-hybrid, gene04503-v1.0-hybrid, gene00161-v1.0-hybrid, gene32677-v1.0-hybrid, gene25747-v1.0-hybrid, gene15437-v1.0-hybrid, gene26399-v1.0-hybrid, gene11223-v1.0-hybrid, gene31512-v1.0-hybrid, gene10662-v1.0-hybrid, gene31402-v1.0-hybrid, gene00647-v1.0-hybrid, gene25990-v1.0-hybrid,
gene09802-v1.0-hybrid, gene14212-v1.0-hybrid, gene30017-v1.0-hybrid, gene14486-v1.0-hybrid, gene03234-v1.0-hybrid, gene02339-v1.0-hybrid, gene27786-v1.0-hybrid, gene00830-v1.0-hybrid, gene30825-v1.0-hybrid, gene09535-v1.0-hybrid, gene10826-v1.0-hybrid, gene20028-v1.0-hybrid, gene00316-v1.0-hybrid, gene29435-v1.0-hybrid, gene14669-v1.0-hybrid, gene19580-v1.0-hybrid, gene09702-v1.0-hybrid, gene31865-v1.0-hybrid, gene15846-v1.0-hybrid, gene03231-v1.0-hybrid, gene10372-v1.0-hybrid, gene14871-v1.0-hybrid, gene35109-v1.0-hybrid, gene04522-v1.0-hybrid, gene29167-v1.0-hybrid,
gene31952-v1.0-hybrid, gene30189-v1.0-hybrid, gene02439-v1.0-hybrid, gene26752-v1.0-hybrid, gene28981-v1.0-hybrid, gene02588-v1.0-hybrid, gene25456-v1.0-hybrid, gene01495-v1.0-hybrid, gene08464-v1.0-hybrid, gene05165-v1.0-hybrid, gene15044-v1.0-hybrid, gene14919-v1.0-hybrid, gene03523-v1.0-hybrid, gene25537-v1.0-hybrid, gene15420-v1.0-hybrid, gene27498-v1.0-hybrid, gene24658-v1.0-hybrid, gene08572-v1.0-hybrid, gene31261-v1.0-hybrid, gene22813-v1.0-hybrid, gene07923-v1.0-hybrid, gene13822-v1.0-hybrid, gene31489-v1.0-hybrid, gene14187-v1.0-hybrid, gene06820-v1.0-hybrid,
gene12856-v1.0-hybrid, gene14461-v1.0-hybrid, gene25403-v1.0-hybrid, gene28104-v1.0-hybrid, gene31941-v1.0-hybrid, gene22056-v1.0-hybrid, gene21931-v1.0-hybrid, gene31377-v1.0-hybrid, gene26979-v1.0-hybrid, gene05218-v1.0-hybrid, gene05702-v1.0-hybrid, gene03131-v1.0-hybrid, gene07924-v1.0-hybrid, gene13458-v1.0-hybrid, gene03200-v1.0-hybrid, gene10029-v1.0-hybrid, gene12864-v1.0-hybrid, gene30598-v1.0-hybrid, gene16662-v1.0-hybrid, gene02638-v1.0-hybrid, gene14142-v1.0-hybrid, gene19137-v1.0-hybrid, gene15739-v1.0-hybrid, gene19563-v1.0-hybrid, gene20825-v1.0-hybrid

Regulon: gene08483-v1.0-hybrid targets
